Organism: Davidia involucrata
Source: MapMan bin assignment (PLAZA 5.0)

Genes assigned to this bin (17):
Dinv37212 Dinv14023 Dinv02464 Dinv08905 Dinv16304 Dinv34782 Dinv44561 Dinv35645 Dinv20530 Dinv25190 Dinv32902 Dinv33686 Dinv41027 Dinv15922 Dinv35003 Dinv28922 Dinv20512

MapMan bin: Multi-process regulation > phosphatidylinositol and inositol phosphate system > degradation > 5-phosphatase activities > type-I inositol-polyphosphate 5-phosphatase
Identifier: 27.5.2.4.1
Parent bin: Multi-process regulation > phosphatidylinositol and inositol phosphate system > degradation > 5-phosphatase activities
